Pathway: Biotin metabolism - Pedobacter sp. KBS0701
KEGG pathway pek00780
Organism: Pedobacter sp. KBS0701 (Prokaryotes > Bacteria > Bacteroidota > Pedobacter)
Projected from a reference pathway through KEGG orthologs, so not all of it need apply to this organism.
Class: Metabolism > Metabolism of cofactors and vitamins

[Biotin biosynthesis, pimeloyl-ACP/CoA => biotin (module M00123, complete in this genome)]
1. Pimeloyl-[acyl-carrier protein] => 8-Amino-7-oxononanoate. Pimeloyl-[acyl-carrier protein] + L-Alanine <=> 8-Amino-7-oxononanoate + Acyl-carrier protein + CO2 (R10124, EC 2.3.1.47). Catalysed by 8-amino-7-oxononanoate synthase: FFJ24_008980, FFJ24_013965, FFJ24_022245.
2. New starting compound: Pimeloyl-CoA => 8-Amino-7-oxononanoate. Pimeloyl-CoA + L-Alanine <=> 8-Amino-7-oxononanoate + CoA + CO2 (R03210, EC 2.3.1.47). Catalysed by 8-amino-7-oxononanoate synthase: FFJ24_008980, FFJ24_013965, FFJ24_022245.
3. 8-Amino-7-oxononanoate => 7,8-Diaminononanoate. S-Adenosyl-L-methionine + 8-Amino-7-oxononanoate <=> S-Adenosyl-4-methylthio-2-oxobutanoate + 7,8-Diaminononanoate (R03231, EC 2.6.1.62). Catalysed by adenosylmethionine---8-amino-7-oxononanoate aminotransferase: bioA (FFJ24_007140).
4. 7,8-Diaminononanoate => Dethiobiotin. ATP + 7,8-Diaminononanoate + CO2 <=> ADP + Orthophosphate + Dethiobiotin (R03182, EC 6.3.3.3). Catalysed by dethiobiotin synthetase: bioD (FFJ24_008975).
5. Dethiobiotin => Biotin. Dethiobiotin + Sulfur donor + 2 S-Adenosyl-L-methionine + 2 e- + 2 H+ <=> Biotin + 2 L-Methionine + 2 5'-Deoxyadenosine (R01078, EC 2.8.1.6). Catalysed by biotin synthase: bioB (FFJ24_009695).

[Pimeloyl-ACP biosynthesis, BioC-BioH pathway, malonyl-ACP => pimeloyl-ACP (module M00572, partly present)]
1. Malonyl-[acyl-carrier protein] => Malonyl-[acp] methyl ester. Reaction R09543. No gene is listed for this step.
2. Malonyl-[acp] methyl ester => 3-Ketoglutaryl-[acp] methyl ester. Malonyl-[acp] methyl ester + Malonyl-[acyl-carrier protein] <=> 3-Ketoglutaryl-[acp] methyl ester + CO2 + Acyl-carrier protein (R10115, EC 2.3.1.179). Catalysed by 3-oxoacyl-[acyl-carrier-protein] synthase II: fabF (FFJ24_011470), FFJ24_017245, fabF (FFJ24_019190).
3. 3-Ketoglutaryl-[acp] methyl ester => 3-Hydroxyglutaryl-[acp] methyl ester. 3-Ketoglutaryl-[acp] methyl ester + NADPH + H+ <=> 3-Hydroxyglutaryl-[acp] methyl ester + NADP+ (R10116, EC 1.1.1.100). Catalysed by 3-oxoacyl-[acyl-carrier protein] reductase: fabG (FFJ24_015910), FFJ24_024880.
4. 3-Hydroxyglutaryl-[acp] methyl ester => Enoylglutaryl-[acp] methyl ester. 3-Hydroxyglutaryl-[acp] methyl ester <=> Enoylglutaryl-[acp] methyl ester + H2O (R10117, EC 4.2.1.59). Catalysed by 3-hydroxyacyl-[acyl-carrier-protein] dehydratase: FFJ24_017240.
5. Enoylglutaryl-[acp] methyl ester => Glutaryl-[acp] methyl ester. Reaction R10118. No gene is listed for this step.
6. Glutaryl-[acp] methyl ester => 3-Ketopimeloyl-[acp] methyl ester. Glutaryl-[acp] methyl ester + Malonyl-[acyl-carrier protein] <=> 3-Ketopimeloyl-[acp] methyl ester + CO2 + Acyl-carrier protein (R10119, EC 2.3.1.179). Catalysed by 3-oxoacyl-[acyl-carrier-protein] synthase II: fabF, FFJ24_017245.
7. 3-Ketopimeloyl-[acp] methyl ester => 3-Hydroxypimeloyl-[acp] methyl ester. 3-Ketopimeloyl-[acp] methyl ester + NADPH + H+ <=> 3-Hydroxypimeloyl-[acp] methyl ester + NADP+ (R10120, EC 1.1.1.100). Catalysed by 3-oxoacyl-[acyl-carrier protein] reductase: fabG, FFJ24_024880.
8. 3-Hydroxypimeloyl-[acp] methyl ester => Enoylpimeloyl-[acp] methyl ester. 3-Hydroxypimeloyl-[acp] methyl ester <=> Enoylpimeloyl-[acp] methyl ester + H2O (R10121, EC 4.2.1.59). Catalysed by 3-hydroxyacyl-[acyl-carrier-protein] dehydratase: FFJ24_017240.
9. Enoylpimeloyl-[acp] methyl ester => Pimeloyl-[acyl-carrier protein] methyl ester. Reaction R10122. No gene is listed for this step.
10. Pimeloyl-[acyl-carrier protein] methyl ester => Pimeloyl-[acyl-carrier protein]. Reaction R09725. No gene is listed for this step.

[Further reactions]
- 8-Amino-7-(carboxyamino)nonanoate => Dethiobiotin. 8-Amino-7-(carboxyamino)nonanoate + ATP <=> Dethiobiotin + ADP + Orthophosphate (R12934, EC 6.3.3.3). Catalysed by dethiobiotin synthetase: bioD.
- Biotin => Biotinyl-5'-AMP. ATP + Biotin <=> Diphosphate + Biotinyl-5'-AMP (R01074, EC 6.3.4.15). Catalysed by BirA family transcriptional regulator, biotin operon repressor / biotin---[acetyl-CoA-carboxylase] ligase: FFJ24_021805.
- Biotinyl-5'-AMP => Holo-[carboxylase]. Biotinyl-5'-AMP + Apo-[carboxylase] <=> AMP + Holo-[carboxylase] (R05145, EC 6.3.4.15). Catalysed by BirA family transcriptional regulator, biotin operon repressor / biotin---[acetyl-CoA-carboxylase] ligase: FFJ24_021805.

[Modules complete in this genome]
- Biotin biosynthesis, pimeloyl-ACP/CoA => biotin (M00123)
